Carbohydrate-active enzymes of one genome, by CAZy family (locus or protein name [GenBank protein]).
GlycosylTransferases (GT) in 2 proteins

GT2
  CM9_00320 [AFQ02869.1]
  CM9_01990 [AFQ03174.1]

Name of this entry: Mycoplasmoides genitalium M2321.